# Vesicle trafficking > Coat protein I (COPI) coatomer machinery > trafficking regulation > p24-beta regulator protein

Organism: Ostreococcus lucimarinus
Source: MapMan bin assignment (Mercator4 X4, Ensembl Plants 39)

Genes assigned to this bin (1):
- OSTLU_31593 (hypothetical protein)

Identifier: 22.3.5.1
Parent bin: Vesicle trafficking > Coat protein I (COPI) coatomer machinery > trafficking regulation
